L-asparagine biosynthesis in Amazona collaria

Class: Amino-acid biosynthesis. Proteins placed by automatic annotation (unreviewed entries).

Sub-pathway: L-asparagine from L-aspartate (L-Gln route)
Step 1 of 1: asparagine synthase (glutamine-hydrolyzing) (EC 6.3.5.4). Genes: ENSACOG00000004598.1 (A0A8B9FG97)
  L-aspartate + L-glutamine + ATP + H2O = L-asparagine + L-glutamate + AMP + diphosphate + H(+) [RHEA:12228]
